A KEGG organism pathway
Organism: Colletotrichum lupini (Eukaryotes > Fungi > Ascomycetes > Sordariomycetes)
The steps and any description are KEGG's general ones. This genome's genes are matched to them by orthology.
Only part of this genome's gene assignments is listed here.

Reaction sequence 1:
1) Sulfate <=> Adenylyl sulfate. ATP + Sulfate <=> Diphosphate + Adenylyl sulfate (R00529, EC 2.7.7.4). Catalysed by sulfate adenylyltransferase: CLUP02_14814.
2) Adenylyl sulfate => 3'-Phosphoadenylyl sulfate. ATP + Adenylyl sulfate <=> ADP + 3'-Phosphoadenylyl sulfate (R00509, EC 2.7.1.25). Catalysed by adenylylsulfate kinase: CLUP02_06178.
3) 3'-Phosphoadenylyl sulfate => Sulfite. Thioredoxin + 3'-Phosphoadenylyl sulfate <=> Thioredoxin disulfide + Sulfite + Adenosine 3',5'-bisphosphate (R02021, EC 1.8.4.8). Catalysed by phosphoadenosine phosphosulfate reductase: CLUP02_09028.
4) Sulfite <=> Hydrogen sulfide. Hydrogen sulfide + 3 NADP+ + 3 H2O <=> Sulfite + 3 NADPH + 3 H+ (R00858, EC 1.8.1.2). Catalysed by sulfite reductase (NADPH) flavoprotein alpha-component: CLUP02_00375; sulfite reductase (NADPH) hemoprotein beta-component: CLUP02_15492.

Further reactions:
O-Acetyl-L-serine + Hydrogen sulfide => L-Cysteine. O-Acetyl-L-serine + Hydrogen sulfide <=> L-Cysteine + Acetate (R00897, EC 2.5.1.47). Catalysed by cysteine synthase: CLUP02_03988, CLUP02_13667; O-acetylhomoserine/O-acetylserine sulfhydrylase: CLUP02_16821.
3'-Phosphoadenylyl sulfate => Adenylyl sulfate. 3'-Phosphoadenylyl sulfate + H2O <=> Adenylyl sulfate + Orthophosphate (R00508, EC 3.1.3.7). Catalysed by 3'(2'), 5'-bisphosphate nucleotidase: CLUP02_16456.
Sulfite => Sulfate. Sulfite + Oxygen + H2O <=> Sulfate + Hydrogen peroxide (R00533, EC 1.8.3.1). Catalysed by sulfite oxidase: CLUP02_02161, CLUP02_04931.
O-Succinyl-L-homoserine + Hydrogen sulfide => Succinate + L-Homocysteine. O-Succinyl-L-homoserine + Hydrogen sulfide <=> L-Homocysteine + Succinate (R01288, EC 2.5.1.48). Catalysed by cystathionine gamma-synthase: CLUP02_05744.
Hydrogen sulfide => S-Sulfanylglutathione. Hydrogen sulfide + Glutathione + Quinone <=> S-Sulfanylglutathione + Hydroquinone (R11929, EC 1.8.5.8). Catalysed by eukaryotic sulfide quinone oxidoreductase: CLUP02_09422.
Thiosulfate => Sulfite. Thiosulfate + Cyanide ion <=> Sulfite + Thiocyanate (R01931, EC 2.8.1.1). Catalysed by thiosulfate/3-mercaptopyruvate sulfurtransferase: CLUP02_14019.
L-Homoserine => O-Succinyl-L-homoserine. Succinyl-CoA + L-Homoserine <=> CoA + O-Succinyl-L-homoserine (R01777, EC 2.3.1.46). Catalysed by homoserine O-acetyltransferase/O-succinyltransferase: CLUP02_16825, CLUP02_17629.

The pathway described above: Sulfur metabolism - Colletotrichum lupini
KEGG pathway clup00920
Class: Metabolism > Energy metabolism

Modules complete in this genome:
Assimilatory sulfate reduction, sulfate => H2S (M00176)
